Organism: Solanum tuberosum
Source: MapMan bin assignment (Mercator4 v7, UniTato)

Genes assigned to this bin (2):
- Soltu.DM.03G000700
- Soltu.DM.09G026920

MapMan bin: 12 > 4 > 3 > 3
Identifier: 12.4.3.3
Parent bin: Cell division > cytokinesis > phragmoplast microtubule organization
